MapMan bin: Protein biosynthesis > ribosome biogenesis > small ribosomal subunit (SSU) > SSU processome > pre-40S ribosomal subunit nuclear assembly > MPP10 module > assembly factor (Imp4)
Species: Brachypodium distachyon
Database: MapMan bin assignment (PLAZA 5.0)
Identifier: 17.1.3.2.1.1.2
Parent bin: Protein biosynthesis > ribosome biogenesis > small ribosomal subunit (SSU) > SSU processome > pre-40S ribosomal subunit nuclear assembly > MPP10 module

Genes assigned to this bin (1):
- LOC100841865 (U3 small nucleolar ribonucleoprotein protein IMP4)
